Organism: Gelidibacter maritimus. Proteins placed by automatic annotation (unreviewed entries).

Member: glutathione gamma-glutamate hydrolase (EC 3.4.19.13); gamma-glutamyltransferase (EC 2.3.2.2). Genes: ggt (H3Z82_08980, A0A7W2M526)
  an S-substituted glutathione + H2O = an S-substituted L-cysteinylglycine + L-glutamate [RHEA:59468]
  an N-terminal (5-L-glutamyl)-[peptide] + an alpha-amino acid = 5-L-glutamyl amino acid + an N-terminal L-alpha-aminoacyl-[peptide] [RHEA:23904]
  glutathione + H2O = L-cysteinylglycine + L-glutamate [RHEA:28807]

Pathway: glutathione metabolism (sulfur metabolism) in Gelidibacter maritimus.
